Pathway: Histidine metabolism - Pseudoalteromonas nigrifaciens
KEGG pathway png00340
Organism: Pseudoalteromonas nigrifaciens (Prokaryotes > Bacteria > other Gammaproteobacteria > Pseudoalteromonas)
Genes are placed on KEGG's reference pathway by orthology. The organism may not use every step.
Class: Metabolism > Amino acid metabolism

## Histidine biosynthesis, PRPP => histidine (module M00026, complete in this genome)
1) 5-Phospho-alpha-D-ribose 1-diphosphate <=> 1-(5-Phospho-D-ribosyl)-ATP. 1-(5-Phospho-D-ribosyl)-ATP + Diphosphate <=> ATP + 5-Phospho-alpha-D-ribose 1-diphosphate (R01071, EC 2.4.2.17). Catalysed by ATP phosphoribosyltransferase: hisG (PNIG_b0668).
2) 1-(5-Phospho-D-ribosyl)-ATP => Phosphoribosyl-AMP. 1-(5-Phospho-D-ribosyl)-ATP + H2O <=> Phosphoribosyl-AMP + Diphosphate (R04035, EC 3.6.1.31). Catalysed by phosphoribosyl-AMP cyclohydrolase / phosphoribosyl-ATP pyrophosphohydrolase: hisIE (PNIG_b0652).
3) Phosphoribosyl-AMP => 5-(5-Phospho-D-ribosylaminoformimino)-1-(5-phosphoribosyl)-imidazole-4-carboxamide. Phosphoribosyl-AMP + H2O <=> 5-(5-Phospho-D-ribosylaminoformimino)-1-(5-phosphoribosyl)-imidazole-4-carboxamide (R04037, EC 3.5.4.19). Catalysed by phosphoribosyl-AMP cyclohydrolase / phosphoribosyl-ATP pyrophosphohydrolase: hisIE.
4) 5-(5-Phospho-D-ribosylaminoformimino)-1-(5-phosphoribosyl)-imidazole-4-carboxamide <=> N-(5'-Phospho-D-1'-ribulosylformimino)-5-amino-1-(5''-phospho-D-ribosyl)-4-imidazolecarboxamide (R04640, EC 5.3.1.16). Catalysed by phosphoribosylformimino-5-aminoimidazole carboxamide ribotide isomerase: hisA (PNIG_b0662).
5) N-(5'-Phospho-D-1'-ribulosylformimino)-5-amino-1-(5''-phospho-D-ribosyl)-4-imidazolecarboxamide => D-erythro-1-(Imidazol-4-yl)glycerol 3-phosphate. N-(5'-Phospho-D-1'-ribulosylformimino)-5-amino-1-(5''-phospho-D-ribosyl)-4-imidazolecarboxamide + L-Glutamine <=> D-erythro-1-(Imidazol-4-yl)glycerol 3-phosphate + 1-(5'-Phosphoribosyl)-5-amino-4-imidazolecarboxamide + L-Glutamate (R04558, EC 4.3.2.10). Catalysed by imidazole glycerol-phosphate synthase subunit HisF: hisF (PNIG_b0653); imidazole glycerol-phosphate synthase subunit HisH: hisH (PNIG_b0663).
6) D-erythro-1-(Imidazol-4-yl)glycerol 3-phosphate => 3-(Imidazol-4-yl)-2-oxopropyl phosphate. D-erythro-1-(Imidazol-4-yl)glycerol 3-phosphate <=> 3-(Imidazol-4-yl)-2-oxopropyl phosphate + H2O (R03457, EC 4.2.1.19). Catalysed by imidazoleglycerol-phosphate dehydratase / histidinol-phosphatase: hisB (PNIG_b0664).
7) 3-(Imidazol-4-yl)-2-oxopropyl phosphate <=> L-Histidinol phosphate. L-Histidinol phosphate + 2-Oxoglutarate <=> 3-(Imidazol-4-yl)-2-oxopropyl phosphate + L-Glutamate (R03243, EC 2.6.1.9). Catalysed by histidinol-phosphate aminotransferase: hisC (PNIG_b0665).
8) L-Histidinol phosphate => L-Histidinol. L-Histidinol phosphate + H2O <=> L-Histidinol + Orthophosphate (R03013, EC 3.1.3.15). Catalysed by imidazoleglycerol-phosphate dehydratase / histidinol-phosphatase: hisB.
9) L-Histidinol => L-Histidinal. L-Histidinol + NAD+ <=> L-Histidinal + NADH + H+ (R03012, EC 1.1.1.23). Catalysed by histidinol dehydrogenase: hisD (PNIG_b0666).
10) L-Histidinal => L-Histidine. L-Histidinal + H2O + NAD+ <=> L-Histidine + NADH + H+ (R01163, EC 1.1.1.23). Catalysed by histidinol dehydrogenase: hisD.

## Histidine degradation, histidine => N-formiminoglutamate => glutamate (module M00045, complete in this genome)
1) L-Histidine => Urocanate. L-Histidine <=> Urocanate + Ammonia (R01168, EC 4.3.1.3). Catalysed by histidine ammonia-lyase: hutH (PNIG_b0550), hutH (PNIG_a3496).
2) Urocanate => 4-Imidazolone-5-propanoate. 4-Imidazolone-5-propanoate <=> Urocanate + H2O (R02914, EC 4.2.1.49). Catalysed by urocanate hydratase: hutU (PNIG_a3495).
3) 4-Imidazolone-5-propanoate => N-Formimino-L-glutamate. 4-Imidazolone-5-propanoate + H2O <=> N-Formimino-L-glutamate (R02288, EC 3.5.2.7). Catalysed by imidazolonepropionase: hutI (PNIG_a3491).
4) N-Formimino-L-glutamate => N-Formyl-L-glutamate. Reaction R02286. No gene is listed for this step.
5) N-Formyl-L-glutamate => L-Glutamate. Reaction R00525. No gene is listed for this step.
Alternative to steps 4-5: N-Formimino-L-glutamate => L-Glutamate. N-Formimino-L-glutamate + H2O <=> L-Glutamate + Formamide (R02285, EC 3.5.3.8). Catalysed by formiminoglutamase: hutG (PNIG_a3488).

## Further reactions
L-Histidine => Hercynine. L-Histidine + 3 S-Adenosyl-L-methionine + H+ <=> Hercynine + 3 S-Adenosyl-L-homocysteine (R01169, EC 2.1.1.44). Catalysed by L-histidine Nalpha-methyltransferase: PNIG_a1907.

## Modules complete in this genome
Histidine biosynthesis, PRPP => histidine (M00026)
Histidine degradation, histidine => N-formiminoglutamate => glutamate (M00045)
